Type V secretion system in Thiospirochaeta perfilievii P

Genome GCF_008329945.1 (Spirochaetota); 1 of 4 orthologous groups present.

- TamB, Autotransporter translocation and assembly protein TamB (COG2911): EW093_RS00620 (WP_149566528.1, 1416 aa)
Not found in this genome: FhaC (COG2831), Hia (COG5295), EstA (COG5571)
